Organism: Aquilegia coerulea
Source: AcoeruleaCyc enzyme list, placed on PMN pathways by enzyme name (computationally predicted pathway/genome database)

Reaction steps:
1. ammonium + L-glutamate + ATP => H+ + L-glutamine + ADP + phosphate (EC 6.3.1.2)
   enzyme: glutamine synthetase, encoded by Aqcoe2G320700, Aqcoe5G444800, Aqcoe6G322600, Aqcoe5G063200, Aqcoe2G414000, Aqcoe6G211800, Aqcoe6G329000, Aqcoe6G250600, Aqcoe1339s0001, Aqcoe3G205500, Aqcoe3G008800, Aqcoe0009s0016, Aqcoe3G435500, Aqcoe0118s0001, Aqcoe1G125700, Aqcoe1G338000
2. 2-oxoglutarate + L-glutamine + 2 reduced ferredoxin [iron-sulfur] cluster + 2 H+ => 2 L-glutamate + 2 oxidized ferredoxin [iron-sulfur] cluster (EC 1.4.7.1)
   enzyme: glutamate dehydrogenase (ferredoxin), encoded by Aqcoe2G042000

Genes (17): Aqcoe2G320700, Aqcoe5G444800, Aqcoe6G322600, Aqcoe5G063200, Aqcoe2G414000, Aqcoe6G211800, Aqcoe6G329000, Aqcoe6G250600, Aqcoe1339s0001, Aqcoe3G205500, Aqcoe3G008800, Aqcoe0009s0016, Aqcoe3G435500, Aqcoe0118s0001, Aqcoe1G125700, Aqcoe1G338000, Aqcoe2G042000

This is the pathway ammonia assimilation cycle II

Identifier: PWY-6964
Synonyms: GS/GOGAT pathway
Pathway class: Ammonia Assimilation
Part of: superpathway of ammonia assimilation (plants)
Evidence in the reference record: computational

Summary (from the reference record of this pathway):
The primary nitrogen assimilation routes in photosynthetic eukaryotes and prokaryotes are nitrogen fixation, nitrate assimilation, and ammonia assimilation. Ammonia is liberated by photorespiration, protein and amino acid metabolism, and the breakdown of nitrogen transport compounds. The rate of ammonia generation during photorespiration is about 10 times the rate of nitrate assimilation. The ammonia released from photorespiration is immediately re-assimilated via the ammonia assimilation cycle. The net result of this cycle is the conversion of one molecule of ammonia to one molecule of glutamate at the expense of one ATP molecule. The pathway includes two steps catalyzed by glutamine synthetase (GS) and glutamate synthase (also known as glutamine oxoglutarate aminotansferase or GOGAT), and thus is often referred to as the GS/GOGAT pathway. Two types of GOGAT are known in photosynthetic organisms - NADH-dependent, and ferredoxin-dependent. NADH-GOGAT is found in the nucleus of vascular plants, fungi, and diatoms (see ammonia assimilation cycle I). The ferredoxin-dependent enzyme is only found in Cyanobacteria and photosynthetic eukaryotes (this pathway). An NADPH-dependent version of GOGAT is found in non-photosynthetic bacteria and archaea (see ammonia assimilation cycle III).
